One subsystem of SRR22360817_bin.21 (ParkinsonLab/Chicken_microbiome), a genome-scale metabolic model of Candidatus Gallimonas intestinavium: 7 reactions and 5 genes.

1. acetyl-CoA:phosphate acetyltransferase, EC 2.3.1.8
   Phosphate + Acetyl-CoA <-> CoA + Acetylphosphate  (cytosol)
   Genes: k141_191451_2632_1646

2. ATP:acetate phosphotransferase, EC 2.7.2.1
   ATP + Acetate <-> ADP + Acetylphosphate  (cytosol)
   Genes: k141_191451_1605_409

3. 5,10-methylenetetrahydrofolate:NADP+ oxidoreductase, EC 1.5.1.5
   NADP + 5-10-Methylenetetrahydrofolate <-> NADPH + 5-10-Methenyltetrahydrofolate  (cytosol)
   Genes: k141_194974_16583_15741

4. 5,10-Methenyltetrahydrofolate 5-hydrolase(decyclizing), EC 3.5.4.9
   H2O + 5-10-Methenyltetrahydrofolate <-> H+ + 10-Formyltetrahydrofolate  (cytosol)
   Genes: k141_194974_16583_15741

5. L-serine ammonia-lyase, EC 4.3.1.19, 4.2.1.16
   L-Serine -> NH3 + Pyruvate  (cytosol)
   Genes: k141_35656_518_1699

6. 5,10-Methylenetetrahydrofolate:glycine hydroxymethyltransferase, EC 2.1.2.1
   H2O + Glycine + 5-10-Methylenetetrahydrofolate <-> L-Serine + Tetrahydrofolate  (cytosol)
   Genes: k141_151965_5302_4289

7. 5,10-methylenetetrahydromethanopterin:glycine hydroxymethyltransferase, EC 2.1.2.1
   L-Serine + H4MPT -> H2O + Glycine + 5,10-Methylenetetrahydromethanopterin  (cytosol)
   Genes: k141_151965_5302_4289 Closed in the default model.

Subsystem: purine nucleobases degradation II (anaerobic)